One subsystem of EMBL GEMs Tenacibaculum holothuriorum S2 2, a genome-scale metabolic model of Tenacibaculum holothuriorum S2 2: 10 reactions and 10 genes.
The model file names no subsystems; reactions are grouped by the subsystem or pathway that their identifiers have in BiGG, VMH, KEGG or MetaCyc, so a group may be only a fragment of its pathway.

- Glycerol 3-phosphate + Ubiquinone-8 => Dihydroxyacetone phosphate + Ubiquinol-8 in the cytosol. Glycerol-3-phosphate dehydrogenase (ubiquinone-8), encoded by WP_086029822.1.
- Glycerol 3-phosphate + Menaquinone 8 => Dihydroxyacetone phosphate + Menaquinol 8 in the cytosol. Glycerol-3-phosphate dehydrogenase (menaquinone-8), encoded by WP_086029822.1.
- Ubiquinone-8 [cytosol] + D-Glucose [periplasm] + H2O [periplasm] => Ubiquinol-8 [cytosol] + D-Gluconate [periplasm] + H+ [periplasm]. Glucose dehydrogenase (ubiquinone-8 as acceptor) (periplasm), encoded by WP_086030532.1.
- H+ + Menaquinone 8 + NADH => Menaquinol 8 + NAD+ in the cytosol. NADH dehydrogenase (menaquinone-8 & 0 protons), encoded by WP_086030370.1.
- H+ + NADH + Ubiquinone-8 => NAD+ + Ubiquinol-8 in the cytosol. NADH dehydrogenase (ubiquinone-8 ), encoded by WP_086030370.1.
- H+ + NADPH + Ubiquinone-8 => NADP+ + Ubiquinol-8 in the cytosol. NADPH Quinone Reductase (Ubiquinone-8), encoded by WP_086030011.1.
- H+ + NADPH + Oxidized thioredoxin => NADP+ + Reduced thioredoxin in the cytosol. Thioredoxin reductase (NADPH) (EC 1.8.1.9), encoded by WP_086029562.1 or WP_086029787.1 or WP_086030531.1 or WP_086030564.1 or (WP_086029787.1 and WP_086030531.1) or (WP_086030507.1 and WP_086030531.1) or (WP_086030531.1 and WP_086031141.1).
- 2-Demethylmenaquinone 8 + Glycerol 3-phosphate => 2-Demethylmenaquinol 8 + Dihydroxyacetone phosphate in the cytosol. Glycerol-3-phosphate dehydrogenase (demethylmenaquinone-8) (EC 1.1.99.5), encoded by WP_086029822.1.
- 2-Demethylmenaquinol 8 [cytosol] + H+ [extracellular space] + Trimethylamine N-oxide [extracellular space] => 2-Demethylmenaquinone 8 [cytosol] + H2O [extracellular space] + Trimethylamine [extracellular space]. Trimethylamine N-oxide reductase (demethylmenaquinol 8), no gene assigned.
- 2-Demethylmenaquinone 8 + H+ + NADH => 2-Demethylmenaquinol 8 + NAD+ in the cytosol. NADH dehydrogenase (demethylmenaquinone-8 & 0 protons), encoded by WP_086030370.1.

Subsystem: Oxidative Phosphorylation